Organism: Oryza sativa ssp. indica
Source: MapMan bin assignment (PLAZA 5.0)

Genes assigned to this bin (1):
- OsR498G0101747500.01

MapMan bin: RNA processing > organelle machinery > post-transcriptional gene expression regulation > plastidial mRNA processing factor (SOT5)
Identifier: 16.11.5.10
Parent bin: RNA processing > organelle machinery > post-transcriptional gene expression regulation
